Organism: Arabis alpina
Source: PlantRegMap
Method: promoter motif matches that lie in conserved elements or pass the FunTFBS conservation filter

Targets with a functional binding site (FunTFBS) (79):
AALP_AA1G015700, AALP_AA1G016900, AALP_AA1G038600, AALP_AA1G135900, AALP_AA1G174200, AALP_AA1G283100, AALP_AA1G287900, AALP_AA1G318800, AALP_AA2G065200, AALP_AA2G123900, AALP_AA2G164400, AALP_AA2G184500, AALP_AA2G184600, AALP_AA2G222600, AALP_AA3G116200, AALP_AA3G144800, AALP_AA3G164200, AALP_AA3G172800, AALP_AA3G185700, AALP_AA3G217200, AALP_AA3G243200, AALP_AA3G295700, AALP_AA3G359900, AALP_AA3G370700, AALP_AA3G374800,
AALP_AA4G032100, AALP_AA4G035100, AALP_AA4G043000, AALP_AA4G051000, AALP_AA4G051700, AALP_AA4G107200, AALP_AA4G162600, AALP_AA4G178500, AALP_AA4G189700, AALP_AA4G207400, AALP_AA4G243600, AALP_AA5G036200, AALP_AA5G073100, AALP_AA5G081700, AALP_AA5G093600, AALP_AA5G097600, AALP_AA5G103500, AALP_AA5G129800, AALP_AA5G152500, AALP_AA5G219000, AALP_AA5G223100, AALP_AA5G235900, AALP_AA5G247200, AALP_AA5G268000, AALP_AA6G010900,
AALP_AA6G011100, AALP_AA6G011200, AALP_AA6G018600, AALP_AA6G025300, AALP_AA6G034300, AALP_AA6G061800, AALP_AA6G188600, AALP_AA6G288900, AALP_AA6G291500, AALP_AA6G293700, AALP_AA6G318400, AALP_AA7G092700, AALP_AA7G119800, AALP_AA7G145800, AALP_AA7G148200, AALP_AA7G173900, AALP_AA7G245400, AALP_AA8G063700, AALP_AA8G092600, AALP_AA8G168100, AALP_AA8G208400, AALP_AA8G315400, AALP_AA8G346800, AALP_AA8G346900, AALP_AA8G412100,
AALP_AA8G503500, AALP_AAs48547U000300, AALP_AAs55560U000800, AALP_AAs58904U000600

Targets with a motif in a conserved element (254):
AALP_AA1G022900, AALP_AA1G036300, AALP_AA1G036800, AALP_AA1G055300, AALP_AA1G055400, AALP_AA1G075000, AALP_AA1G083900, AALP_AA1G088900, AALP_AA1G112300, AALP_AA1G118200, AALP_AA1G134000, AALP_AA1G147500, AALP_AA1G149600, AALP_AA1G163400, AALP_AA1G171800, AALP_AA1G176900, AALP_AA1G180600, AALP_AA1G185000, AALP_AA1G197000, AALP_AA1G199400, AALP_AA1G215200, AALP_AA1G218000, AALP_AA1G224000, AALP_AA1G236200, AALP_AA1G250500,
AALP_AA1G258500, AALP_AA1G273000, AALP_AA1G276600, AALP_AA1G282500, AALP_AA1G282900, AALP_AA1G301700, AALP_AA1G304700, AALP_AA1G308800, AALP_AA1G318600, AALP_AA1G320100, AALP_AA1G330200, AALP_AA1G333700, AALP_AA2G017800, AALP_AA2G021000, AALP_AA2G024900, AALP_AA2G047100, AALP_AA2G071300, AALP_AA2G084000, AALP_AA2G095900, AALP_AA2G109200, AALP_AA2G135600, AALP_AA2G159200, AALP_AA2G182200, AALP_AA2G188600, AALP_AA2G195400,
AALP_AA2G195800, AALP_AA2G199200, AALP_AA2G211300, AALP_AA2G213100, AALP_AA2G223900, AALP_AA2G224000, AALP_AA2G224400, AALP_AA2G237800, AALP_AA2G240100, AALP_AA3G000100, AALP_AA3G001600, AALP_AA3G009400, AALP_AA3G009500, AALP_AA3G010700, AALP_AA3G017000, AALP_AA3G051800, AALP_AA3G062600, AALP_AA3G079200, AALP_AA3G083900, AALP_AA3G091400, AALP_AA3G103100, AALP_AA3G103500, AALP_AA3G105800, AALP_AA3G135100, AALP_AA3G163500,
AALP_AA3G165500, AALP_AA3G181200, AALP_AA3G211500, AALP_AA3G212300, AALP_AA3G218900, AALP_AA3G222600, AALP_AA3G253000, AALP_AA3G277300, AALP_AA3G279500, AALP_AA3G293800, AALP_AA3G301200, AALP_AA3G310700, AALP_AA3G315700, AALP_AA3G369900, AALP_AA3G371700, AALP_AA4G037900, AALP_AA4G081300, AALP_AA4G119000, AALP_AA4G120400, AALP_AA4G120500, AALP_AA4G126200, AALP_AA4G148000, AALP_AA4G157200, AALP_AA4G163600, AALP_AA4G169000,
AALP_AA4G169200, AALP_AA4G174300, AALP_AA4G175400, AALP_AA4G204400, AALP_AA4G204500, AALP_AA4G215300, AALP_AA4G216900, AALP_AA4G231200, AALP_AA4G232300, AALP_AA4G233000, AALP_AA5G000300, AALP_AA5G011600, AALP_AA5G017000, AALP_AA5G066200, AALP_AA5G073900, AALP_AA5G091500, AALP_AA5G094000, AALP_AA5G107300, AALP_AA5G113000, AALP_AA5G121500, AALP_AA5G130000, AALP_AA5G145900, AALP_AA5G148000, AALP_AA5G151600, AALP_AA5G154500,
AALP_AA5G183600, AALP_AA5G188400, AALP_AA5G202300, AALP_AA5G205000, AALP_AA5G229800, AALP_AA5G234200, AALP_AA5G275100, AALP_AA5G292800, AALP_AA5G293500, AALP_AA6G010700, AALP_AA6G017700, AALP_AA6G017800, AALP_AA6G023200, AALP_AA6G038700, AALP_AA6G074900, AALP_AA6G083900, AALP_AA6G086000, AALP_AA6G101300, AALP_AA6G101400, AALP_AA6G101800, AALP_AA6G116300, AALP_AA6G152100, AALP_AA6G157600, AALP_AA6G164800, AALP_AA6G172400,
AALP_AA6G192300, AALP_AA6G203500, AALP_AA6G210100, AALP_AA6G210200, AALP_AA6G226900, AALP_AA6G227000, AALP_AA6G242200, AALP_AA6G256600, AALP_AA6G259000, AALP_AA6G265800, AALP_AA6G274800, AALP_AA6G284000, AALP_AA6G286000, AALP_AA6G295000, AALP_AA6G299100, AALP_AA6G303700, AALP_AA6G343600, AALP_AA6G349300, AALP_AA7G015200, AALP_AA7G022200, AALP_AA7G032800, AALP_AA7G046400, AALP_AA7G059000, AALP_AA7G074600, AALP_AA7G114400,
AALP_AA7G149700, AALP_AA7G150700, AALP_AA7G161100, AALP_AA7G196800, AALP_AA7G213800, AALP_AA7G222000, AALP_AA7G234900, AALP_AA7G242700, AALP_AA7G258400, AALP_AA7G260600, AALP_AA7G263400, AALP_AA7G266700, AALP_AA7G279800, AALP_AA8G000300, AALP_AA8G009600, AALP_AA8G012000, AALP_AA8G040300, AALP_AA8G045500, AALP_AA8G045600, AALP_AA8G058800, AALP_AA8G059400, AALP_AA8G082300, AALP_AA8G082400, AALP_AA8G083700, AALP_AA8G093700,
AALP_AA8G109600, AALP_AA8G115100, AALP_AA8G116200, AALP_AA8G120600, AALP_AA8G122100, AALP_AA8G140400, AALP_AA8G140500, AALP_AA8G162900, AALP_AA8G173400, AALP_AA8G176600, AALP_AA8G212300, AALP_AA8G221900, AALP_AA8G222000, AALP_AA8G231600, AALP_AA8G257700, AALP_AA8G262900, AALP_AA8G274500, AALP_AA8G293200, AALP_AA8G297800, AALP_AA8G314300, AALP_AA8G327400, AALP_AA8G342200, AALP_AA8G342300, AALP_AA8G361900, AALP_AA8G362000,
AALP_AA8G364700, AALP_AA8G367200, AALP_AA8G367300, AALP_AA8G369900, AALP_AA8G409100, AALP_AA8G409900, AALP_AA8G410300, AALP_AA8G412600, AALP_AA8G442100, AALP_AA8G442200, AALP_AA8G446600, AALP_AA8G452500, AALP_AA8G470300, AALP_AA8G487600, AALP_AA8G494100, AALP_AA8G494200, AALP_AA8G494500, AALP_AA8G511500, AALP_AA8G512100, AALP_AAs39056U000200, AALP_AAs42697U000700, AALP_AAs45060U000200, AALP_AAs50253U001200, AALP_AAs55493U000100, AALP_AAs57561U000200,
AALP_AAs61025U000300, AALP_AAs63595U000200, AALP_AAs74839U000200, SPL8

Regulon: AALP_AA4G238300 targets
